Receptor: CELSR2
Organism: Callithrix jacchus

Ligands in cell-cell communication lists:
CELSR2: listed by ConnectomeDB2025; inferred from the human pair; PMID 17618280